Organism: Solanum tuberosum
Source: MapMan bin assignment (Mercator4 v7, UniTato)

Genes assigned to this bin (4):
Soltu.DM.11G015480, Soltu.DM.11G015490, Soltu.DM.11G015620, Soltu.DM.11G015630

MapMan bin: RNA processing > organelle RNA modification > C-to-U RNA editing > PPR-type RNA editing factor activities > RNA editing factor *(PDM2)
Identifier: 15.7.3.3.59
Parent bin: RNA processing > organelle RNA modification > C-to-U RNA editing > PPR-type RNA editing factor activities
